Pathway: Purine metabolism - Novosphingobium rhizosphaerae
KEGG pathway nrz00230
Organism: Novosphingobium rhizosphaerae (Prokaryotes > Bacteria > Alphaproteobacteria > Novosphingobium)
The steps and any description are KEGG's general ones. This genome's genes are matched to them by orthology.
Only part of this genome's gene assignments is listed here.
Class: Metabolism > Nucleotide metabolism

## De novo purine biosynthesis, PRPP + glutamine => IMP (module M00048, complete in this genome)
(1) 5-Phospho-alpha-D-ribose 1-diphosphate + L-Glutamine => 5-Phosphoribosylamine. 5-Phosphoribosylamine + Diphosphate + L-Glutamate <=> L-Glutamine + 5-Phospho-alpha-D-ribose 1-diphosphate + H2O (R01072, EC 2.4.2.14). Catalysed by amidophosphoribosyltransferase: purF (R9J51_12875).
(2) 5-Phosphoribosylamine => 5'-Phosphoribosylglycinamide. Reaction R04144.
(3) 5'-Phosphoribosylglycinamide => 5'-Phosphoribosyl-N-formylglycinamide. Reaction R04325 or R06974.
(4) 5'-Phosphoribosyl-N-formylglycinamide => 2-(Formamido)-N1-(5'-phosphoribosyl)acetamidine. ATP + 5'-Phosphoribosyl-N-formylglycinamide + L-Glutamine + H2O <=> ADP + Orthophosphate + 2-(Formamido)-N1-(5'-phosphoribosyl)acetamidine + L-Glutamate (R04463, EC 6.3.5.3). Catalysed by phosphoribosylformylglycinamidine synthase subunit PurS: purS (R9J51_19340); phosphoribosylformylglycinamidine synthase subunit PurQ / glutaminase: purQ (R9J51_19345); phosphoribosylformylglycinamidine synthase subunit PurL: purL (R9J51_11305).
(5) 2-(Formamido)-N1-(5'-phosphoribosyl)acetamidine => Aminoimidazole ribotide. ATP + 2-(Formamido)-N1-(5'-phosphoribosyl)acetamidine <=> ADP + Orthophosphate + Aminoimidazole ribotide (R04208, EC 6.3.3.1). Catalysed by phosphoribosylformylglycinamidine cyclo-ligase: purM (R9J51_08585).
(6) Aminoimidazole ribotide => 5-Carboxyamino-1-(5-phospho-D-ribosyl)imidazole. Reaction R07404.
(7) 5-Carboxyamino-1-(5-phospho-D-ribosyl)imidazole <=> 1-(5-Phospho-D-ribosyl)-5-amino-4-imidazolecarboxylate. Reaction R07405.
(8) 1-(5-Phospho-D-ribosyl)-5-amino-4-imidazolecarboxylate <=> 1-(5'-Phosphoribosyl)-5-amino-4-(N-succinocarboxamide)-imidazole. Reaction R04591.
(9) 1-(5'-Phosphoribosyl)-5-amino-4-(N-succinocarboxamide)-imidazole <=> 1-(5'-Phosphoribosyl)-5-amino-4-imidazolecarboxamide. 1-(5'-Phosphoribosyl)-5-amino-4-(N-succinocarboxamide)-imidazole <=> Fumarate + 1-(5'-Phosphoribosyl)-5-amino-4-imidazolecarboxamide (R04559, EC 4.3.2.2). Catalysed by adenylosuccinate lyase: purB (R9J51_10180).
(10) 1-(5'-Phosphoribosyl)-5-amino-4-imidazolecarboxamide => 1-(5'-Phosphoribosyl)-5-formamido-4-imidazolecarboxamide. 10-Formyltetrahydrofolate + 1-(5'-Phosphoribosyl)-5-amino-4-imidazolecarboxamide <=> Tetrahydrofolate + 1-(5'-Phosphoribosyl)-5-formamido-4-imidazolecarboxamide (R04560, EC 2.1.2.3). Catalysed by phosphoribosylaminoimidazolecarboxamide formyltransferase / IMP cyclohydrolase: purH (R9J51_03420).
(11) 1-(5'-Phosphoribosyl)-5-formamido-4-imidazolecarboxamide <=> IMP. IMP + H2O <=> 1-(5'-Phosphoribosyl)-5-formamido-4-imidazolecarboxamide (R01127, EC 3.5.4.10). Catalysed by phosphoribosylaminoimidazolecarboxamide formyltransferase / IMP cyclohydrolase: purH.

## Adenine ribonucleotide biosynthesis, IMP => ADP,ATP (module M00049, complete in this genome)
(1) IMP => N6-(1,2-Dicarboxyethyl)-AMP. Reaction R01135.
(2) N6-(1,2-Dicarboxyethyl)-AMP => AMP. N6-(1,2-Dicarboxyethyl)-AMP <=> Fumarate + AMP (R01083, EC 4.3.2.2). Catalysed by adenylosuccinate lyase: purB.
(3) AMP <=> ADP. Reaction R00127 or R00333.
(4) ADP <=> ATP. ATP + NDP <=> ADP + Nucleoside triphosphate (R00331, EC 2.7.4.6). Catalysed by nucleoside-diphosphate kinase: ndk (R9J51_08565).

## Further reactions
Hypoxanthine => Xanthine. Hypoxanthine + NAD+ + H2O <=> Xanthine + NADH + H+ (R01768, EC 1.17.1.4). Catalysed by xanthine dehydrogenase YagT iron-sulfur-binding subunit: R9J51_16755.
Xanthine => Urate. Xanthine + NAD+ + H2O <=> Urate + NADH + H+ (R02103, EC 1.17.1.4). Catalysed by xanthine dehydrogenase YagT iron-sulfur-binding subunit: R9J51_16755.
GDP <=> GTP. ATP + GDP <=> ADP + GTP (R00330, EC 2.7.4.6). Catalysed by nucleoside-diphosphate kinase: ndk.
dADP <=> dATP. ATP + dADP <=> ADP + dATP (R01137, EC 2.7.4.6). Catalysed by nucleoside-diphosphate kinase: ndk.
Urea => HCO3- + Ammonia. Urea + 2 H2O <=> HCO3- + 2 Ammonia (R13420, EC 3.5.1.5). Catalysed by urease subunit alpha: ureC (R9J51_20690).
ATP => AMP. ATP + H2O <=> AMP + Diphosphate (R00087, EC 3.6.1.9). Catalysed by nucleoside triphosphate diphosphatase: mazG (R9J51_13920).
dGDP <=> dGTP. ATP + dGDP <=> ADP + dGTP (R01857, EC 2.7.4.6). Catalysed by nucleoside-diphosphate kinase: ndk.
N6-Succino-2-amino-2'-deoxyadenylate => dZMP. N6-Succino-2-amino-2'-deoxyadenylate <=> dZMP + Fumarate (R12851, EC 4.3.2.2). Catalysed by adenylosuccinate lyase: purB.
dZDP => dZTP. dZDP + ATP <=> dZTP + ADP (R12853, EC 2.7.4.6). Catalysed by nucleoside-diphosphate kinase: ndk.
GTP => GMP. GTP + H2O <=> GMP + Diphosphate (R00426, EC 3.6.1.9). Catalysed by nucleoside triphosphate diphosphatase: mazG.
IDP <=> ITP. ATP + IDP <=> ADP + ITP (R00722, EC 2.7.4.6). Catalysed by nucleoside-diphosphate kinase: ndk.
ITP => IMP. ITP + H2O <=> IMP + Diphosphate (R00720, EC 3.6.1.66, 3.6.1.8). Catalysed by nucleoside triphosphate diphosphatase: mazG.
alpha-D-Ribose 1-phosphate <=> D-Ribose 5-phosphate (R01057, EC 5.4.2.2). Catalysed by phosphoglucomutase: R9J51_10525.
dIDP <=> dITP. ATP + dIDP <=> ADP + dITP (R03530, EC 2.7.4.6). Catalysed by nucleoside-diphosphate kinase: ndk.
Sulfate => Adenylyl sulfate. ATP + Sulfate <=> Diphosphate + Adenylyl sulfate (R00529, EC 2.7.7.4). Catalysed by bifunctional enzyme CysN/CysC: cysN (R9J51_17230); sulfate adenylyltransferase subunit 2: cysD (R9J51_17235).
Adenylyl sulfate => 3'-Phosphoadenylyl sulfate. ATP + Adenylyl sulfate <=> ADP + 3'-Phosphoadenylyl sulfate (R00509, EC 2.7.1.25). Catalysed by bifunctional enzyme CysN/CysC: cysN.

## Modules complete in this genome
De novo purine biosynthesis, PRPP + glutamine => IMP (M00048)
Adenine ribonucleotide biosynthesis, IMP => ADP,ATP (M00049)
